# Taurine and hypotaurine metabolism - Paralichthys olivaceus (Japanese flounder)
KEGG pathway pov00430
Organism: Paralichthys olivaceus (Japanese flounder) (Eukaryotes > Animals > Fishes > other Teleostei)
Genes are placed on KEGG's reference pathway by orthology. The organism may not use every step.
Class: Metabolism > Metabolism of other amino acids

Reactions:
* L-Cysteine => 3-Sulfino-L-alanine. L-Cysteine + Oxygen <=> 3-Sulfino-L-alanine (R00893, EC 1.13.11.20). Catalysed by cysteine dioxygenase: cdo1 (109636953).
* L-Cysteate => Taurine. L-Cysteate <=> Taurine + CO2 (R01682, EC 4.1.1.15, 4.1.1.29). Catalysed by glutamate decarboxylase: gad1 (109631044), 109637556, gad2 (109639645); sulfinoalanine decarboxylase / aspartate 1-decarboxylase: csad (109635306).
* Taurine => 5-L-Glutamyl-taurine. (5-L-Glutamyl)-peptide + Taurine <=> Peptide + 5-L-Glutamyl-taurine (R01687, EC 2.3.2.2). Catalysed by gamma-glutamyltranspeptidase / glutathione hydrolase: 109628987, 109635265, 109641599; gamma-glutamyltranspeptidase / glutathione hydrolase / leukotriene-C4 hydrolase: ggt5b (109626108), ggt1b (109626523), ggt5a (109633582), ggt1a (109633702).
* Taurine => Taurocholate. Choloyl-CoA + Taurine <=> CoA + Taurocholate (R03720, EC 2.3.1.65). Catalysed by bile acid-CoA:amino acid N-acyltransferase: 109628957, 109644008.
* 3-Sulfino-L-alanine => Hypotaurine. 3-Sulfino-L-alanine <=> Hypotaurine + CO2 (R02466, EC 4.1.1.15, 4.1.1.29). Catalysed by glutamate decarboxylase: gad1, 109637556, gad2; sulfinoalanine decarboxylase / aspartate 1-decarboxylase: csad.
* Hypotaurine => Taurine. Hypotaurine + NADPH + H+ + Oxygen <=> Taurine + NADP+ + H2O (R12959, EC 1.8.1.-). Catalysed by dimethylaniline monooxygenase (N-oxide forming) / hypotaurine monooxygenase: 109625237, 109625342, 109625751, 109625752.
* Cysteamine => Hypotaurine. Cysteamine + Oxygen <=> Hypotaurine (R02467, EC 1.13.11.19). Catalysed by cysteamine dioxygenase: adoa (109627147), adob (109647914).

Compounds on the reference map, across all species:
Pyruvate; Acetyl-CoA; L-Glutamate; 2-Oxoglutarate; Acetate; L-Alanine; Acetaldehyde; Sulfite; L-Cysteine; Acetyl phosphate; Taurine; L-Cysteate; Hypotaurine; Sulfoacetaldehyde; 3-Sulfino-L-alanine; Cysteamine; Taurocyamine; N-Phosphotaurocyamine; Taurocholate; 2-Hydroxyethanesulfonate; 5-L-Glutamyl-taurine; Aminoacetaldehyde; Sulfoacetate; Sulfoacetyl-CoA

Related pathways:
* Cysteine and methionine metabolism; Glutathione metabolism; Pyruvate metabolism; Sulfur metabolism
